Organism: Merops nubicus. Proteins placed by automatic annotation (unreviewed entries).

Sub-pathway: hypotaurine from L-cysteine
Step 1 of 2: cysteine dioxygenase (EC 1.13.11.20). Genes: N331_08830 (A0A091QYP2)
  L-cysteine + O2 = 3-sulfino-L-alanine + H(+) [RHEA:20441]

Pathway: taurine biosynthesis (organosulfur biosynthesis) in Merops nubicus.
